NAD(+) biosynthesis in Clostridium fessum

Class: Cofactor biosynthesis. Proteins placed by automatic annotation (unreviewed entries).

Sub-pathway: iminoaspartate from L-aspartate (oxidase route)
Step 1 of 1: L-aspartate oxidase (EC 1.4.3.16). Genes: C7U56_04510 (A0A2T3FV80)
  L-aspartate + O2 = iminosuccinate + H2O2 [RHEA:25876]

Sub-pathway: nicotinate D-ribonucleotide from nicotinate
Step 1 of 1: nicotinate phosphoribosyltransferase (EC 6.3.4.21). Genes: C7U56_00060 (A0A2T3FT08)
  5-phospho-alpha-D-ribose 1-diphosphate + nicotinate + ATP + H2O = nicotinate beta-D-ribonucleotide + ADP + phosphate + diphosphate [RHEA:36163]

Sub-pathway: quinolinate from iminoaspartate
Step 1 of 1: quinolinate synthase (EC 2.5.1.72). Genes: C7U56_03360 (A0A2T3FVR6)
  iminosuccinate + dihydroxyacetone phosphate = quinolinate + phosphate + 2 H2O + H(+) [RHEA:25888]

Sub-pathway: nicotinate D-ribonucleotide from quinolinate
Step 1 of 1: nicotinate-nucleotide diphosphorylase (carboxylating) (EC 2.4.2.19). Genes: nadC (C7U56_04505, A0A2T3FV60)
  nicotinate beta-D-ribonucleotide + CO2 + diphosphate = quinolinate + 5-phospho-alpha-D-ribose 1-diphosphate + 2 H(+) [RHEA:12733]

Sub-pathway: deamido-NAD(+) from nicotinate D-ribonucleotide
Step 1 of 1: nicotinate-nucleotide adenylyltransferase (EC 2.7.7.18). Genes: nadD (C7U56_01765, A0A2T3FVK0)
  nicotinate beta-D-ribonucleotide + ATP + H(+) = deamido-NAD(+) + diphosphate [RHEA:22860]

Sub-pathway: NAD(+) from deamido-NAD(+) (L-Gln route)
Step 1 of 1: NAD(+) synthase (glutamine-hydrolyzing) (EC 6.3.5.1). Genes: nadE (C7U56_03590, A0A2T3FUU1)
  deamido-NAD(+) + L-glutamine + ATP + H2O = L-glutamate + AMP + diphosphate + NAD(+) + H(+) [RHEA:24384]
